(R)-mevalonate biosynthesis in Methanosphaera cuniculi

Class: Metabolic intermediate biosynthesis. Proteins placed by automatic annotation (unreviewed entries).

Sub-pathway: (R)-mevalonate from acetyl-CoA
Step 3 of 3: hydroxymethylglutaryl-CoA reductase (NADPH) (EC 1.1.1.34). Genes: ASJ82_05050 (A0A2A2HFD1)
  (R)-mevalonate + 2 NADP(+) + CoA = (3S)-3-hydroxy-3-methylglutaryl-CoA + 2 NADPH + 2 H(+) [RHEA:15989]
